# Citrate cycle (TCA cycle) - Sphingobacterium daejeonense
KEGG pathway sdj00020
Organism: Sphingobacterium daejeonense (Prokaryotes > Bacteria > Bacteroidota > Sphingobacterium)
Genes are placed on KEGG's reference pathway by orthology. The organism may not use every step.
Class: Metabolism > Carbohydrate metabolism

The citrate cycle (TCA cycle, Krebs cycle) is an important aerobic pathway for the final steps of the oxidation of carbohydrates and fatty acids. The cycle starts with acetyl-CoA, the activated form of acetate, derived from glycolysis and pyruvate oxidation for carbohydrates and from beta oxidation of fatty acids. The two-carbon acetyl group in acetyl-CoA is transferred to the four-carbon compound of oxaloacetate to form the six-carbon compound of citrate. In a series of reactions two carbons in citrate are oxidized to CO2 and the reaction pathway supplies NADH for use in the oxidative phosphorylation and other metabolic processes. The pathway also supplies important precursor metabolites including 2-oxoglutarate. At the end of the cycle the remaining four-carbon part is transformed back to oxaloacetate. According to the genome sequence data, many organisms seem to lack genes for the full cycle, but contain genes for specific segments.

[Citrate cycle (TCA cycle, Krebs cycle) (module M00009, complete in this genome)]
1) Acetyl-CoA + Oxaloacetate <=> Citrate. Citrate + CoA <=> Acetyl-CoA + H2O + Oxaloacetate (R00351, EC 2.3.3.1, 2.3.3.5). Catalysed by citrate synthase: gltA2 (NCTC13534_04572); 2-methylcitrate synthase: prpC (NCTC13534_01529).
2) Citrate <=> Isocitrate. Citrate <=> cis-Aconitate + H2O (R01325, EC 4.2.1.3). Catalysed by aconitate hydratase: citB (NCTC13534_01415); aconitate hydratase 2 / 2-methylisocitrate dehydratase: acnB (NCTC13534_01414); aconitate hydratase A / 2-methylisocitrate dehydratase: citB (NCTC13534_01415), acn (NCTC13534_01416). Then: Isocitrate <=> cis-Aconitate + H2O (R01900, EC 4.2.1.3). Catalysed by aconitate hydratase: citB; aconitate hydratase 2 / 2-methylisocitrate dehydratase: acnB; aconitate hydratase A / 2-methylisocitrate dehydratase: citB, acn. Alternatively: Citrate <=> Isocitrate (R01324, EC 4.2.1.3). Catalysed by aconitate hydratase: citB; aconitate hydratase 2 / 2-methylisocitrate dehydratase: acnB; aconitate hydratase A / 2-methylisocitrate dehydratase: citB, acn.
3) Isocitrate => 2-Oxoglutarate. Isocitrate + NADP+ <=> Oxalosuccinate + NADPH + H+ (R01899, EC 1.1.1.42). Catalysed by isocitrate dehydrogenase: icd_1 (NCTC13534_02773), icd_2 (NCTC13534_03241). Then: Oxalosuccinate <=> 2-Oxoglutarate + CO2 (R00268, EC 1.1.1.42). Catalysed by isocitrate dehydrogenase: icd_1, icd_2. Alternatively: Isocitrate + NADP+ <=> 2-Oxoglutarate + CO2 + NADPH + H+ (R00267, EC 1.1.1.42). Catalysed by isocitrate dehydrogenase: icd_1, icd_2.
4) 2-Oxoglutarate + Enzyme N6-(lipoyl)lysine => [Dihydrolipoyllysine-residue succinyltransferase] S-succinyldihydrolipoyllysine. 2-Oxoglutarate + Thiamin diphosphate <=> 3-Carboxy-1-hydroxypropyl-ThPP + CO2 (R00621, EC 1.2.4.2). Catalysed by 2-oxoglutarate dehydrogenase E1 component: sucA (NCTC13534_04184). Then: 3-Carboxy-1-hydroxypropyl-ThPP + Enzyme N6-(lipoyl)lysine <=> [Dihydrolipoyllysine-residue succinyltransferase] S-succinyldihydrolipoyllysine + Thiamin diphosphate (R03316, EC 1.2.4.2). Catalysed by 2-oxoglutarate dehydrogenase E1 component: sucA. Alternatively: 2-Oxoglutarate + Enzyme N6-(lipoyl)lysine <=> [Dihydrolipoyllysine-residue succinyltransferase] S-succinyldihydrolipoyllysine + CO2 (R01700, EC 1.2.4.2). Catalysed by 2-oxoglutarate dehydrogenase E1 component: sucA.
5) [Dihydrolipoyllysine-residue succinyltransferase] S-succinyldihydrolipoyllysine <=> Succinyl-CoA + Enzyme N6-(dihydrolipoyl)lysine. Succinyl-CoA + Enzyme N6-(dihydrolipoyl)lysine <=> CoA + [Dihydrolipoyllysine-residue succinyltransferase] S-succinyldihydrolipoyllysine (R02570, EC 2.3.1.61). Catalysed by 2-oxoglutarate dehydrogenase E2 component (dihydrolipoamide succinyltransferase): sucB (NCTC13534_04185), pdhC_1 (NCTC13534_04427).
6) Enzyme N6-(dihydrolipoyl)lysine <=> Enzyme N6-(lipoyl)lysine. Enzyme N6-(dihydrolipoyl)lysine + NAD+ <=> Enzyme N6-(lipoyl)lysine + NADH + H+ (R07618, EC 1.8.1.4). Catalysed by dihydrolipoyl dehydrogenase: lpd (NCTC13534_00708), NCTC13534_00712.
7) Succinyl-CoA <=> Succinate. ATP + Succinate + CoA <=> ADP + Orthophosphate + Succinyl-CoA (R00405, EC 6.2.1.5). Catalysed by succinyl-CoA synthetase alpha subunit: sucD (NCTC13534_04470); succinyl-CoA synthetase beta subunit: sucC_2 (NCTC13534_04701). Alternatively: Succinyl-CoA + Acetate <=> Acetyl-CoA + Succinate (R10343, EC 2.8.3.18). Catalysed by succinyl-CoA:acetate CoA-transferase: scpC (NCTC13534_04465).
8) Succinate <=> Fumarate. Quinone + Succinate <=> Hydroquinone + Fumarate (R02164, EC 1.3.5.1). Catalysed by succinate dehydrogenase flavoprotein subunit: frdA_1 (NCTC13534_04735); succinate dehydrogenase iron-sulfur subunit: frdB (NCTC13534_04738); succinate dehydrogenase cytochrome b subunit: NCTC13534_04734.
9) Fumarate <=> (S)-Malate. (S)-Malate <=> Fumarate + H2O (R01082, EC 4.2.1.2). Catalysed by fumarate hydratase, class II: fumC (NCTC13534_04876).
10) (S)-Malate => Oxaloacetate. (S)-Malate + NAD+ <=> Oxaloacetate + NADH + H+ (R00342, EC 1.1.1.37). Catalysed by malate dehydrogenase: mdh (NCTC13534_01900). Alternatively: (S)-Malate + Quinone <=> Oxaloacetate + Hydroquinone (R00361, EC 1.1.5.4). Catalysed by malate dehydrogenase (quinone): mqo (NCTC13534_02559).

[Pyruvate oxidation, pyruvate => acetyl-CoA (module M00307, complete in this genome)]
1) Pyruvate + Thiamin diphosphate => 2-(alpha-Hydroxyethyl)thiamine diphosphate. Pyruvate + Thiamin diphosphate <=> 2-(alpha-Hydroxyethyl)thiamine diphosphate + CO2 (R00014, EC 1.2.4.1). Catalysed by pyruvate dehydrogenase E1 component subunit alpha: acoA (NCTC13534_04810); pyruvate dehydrogenase E1 component subunit beta: bfmBAB (NCTC13534_05580).
2) 2-(alpha-Hydroxyethyl)thiamine diphosphate + Enzyme N6-(lipoyl)lysine <=> [Dihydrolipoyllysine-residue acetyltransferase] S-acetyldihydrolipoyllysine + Thiamin diphosphate (R03270, EC 1.2.4.1). Catalysed by pyruvate dehydrogenase E1 component subunit alpha: acoA; pyruvate dehydrogenase E1 component subunit beta: bfmBAB.
3) [Dihydrolipoyllysine-residue acetyltransferase] S-acetyldihydrolipoyllysine <=> Acetyl-CoA + Enzyme N6-(dihydrolipoyl)lysine. Acetyl-CoA + Enzyme N6-(dihydrolipoyl)lysine <=> CoA + [Dihydrolipoyllysine-residue acetyltransferase] S-acetyldihydrolipoyllysine (R02569, EC 2.3.1.12). Catalysed by pyruvate dehydrogenase E2 component (dihydrolipoyllysine-residue acetyltransferase): pdhC_2 (NCTC13534_04808), pdhC_3 (NCTC13534_04809).
  Alternative to steps 1-3: Pyruvate => Acetyl-CoA. Pyruvate + CoA + NAD+ <=> Acetyl-CoA + CO2 + NADH + H+ (R00209, EC 1.2.1.104). Catalysed by pyruvate dehydrogenase E1 component subunit alpha: acoA; pyruvate dehydrogenase E1 component subunit beta: bfmBAB; dihydrolipoyl dehydrogenase: lpd, NCTC13534_00712; pyruvate dehydrogenase E2 component (dihydrolipoyllysine-residue acetyltransferase): pdhC_2, pdhC_3.
4) Enzyme N6-(dihydrolipoyl)lysine <=> Enzyme N6-(lipoyl)lysine. Reaction R07618 (lpd, NCTC13534_00712), as in step 6 of module M00009.

[Further reactions]
  Oxaloacetate => Phosphoenolpyruvate. ATP + Oxaloacetate <=> ADP + Phosphoenolpyruvate + CO2 (R00341, EC 4.1.1.49). Catalysed by phosphoenolpyruvate carboxykinase (ATP): pckA_1 (NCTC13534_02593), pckA_2 (NCTC13534_02594).

[Compounds on the reference map, across all species]
Pyruvate; Acetyl-CoA; 2-Oxoglutarate; Oxaloacetate; Succinate; Thiamin diphosphate; Phosphoenolpyruvate; Succinyl-CoA; Fumarate; (S)-Malate; Citrate; Isocitrate; cis-Aconitate; 2-(alpha-Hydroxyethyl)thiamine diphosphate; Oxalosuccinate; 3-Carboxy-1-hydroxypropyl-ThPP; Enzyme N6-(lipoyl)lysine; Enzyme N6-(dihydrolipoyl)lysine; [Dihydrolipoyllysine-residue succinyltransferase] S-succinyldihydrolipoyllysine; [Dihydrolipoyllysine-residue acetyltransferase] S-acetyldihydrolipoyllysine

[Modules complete in this genome]
  Citrate cycle, first carbon oxidation, oxaloacetate => 2-oxoglutarate (M00010)
  Citrate cycle, second carbon oxidation, 2-oxoglutarate => oxaloacetate (M00011)
  Gluconeogenesis, oxaloacetate => fructose-6P (M00003)
  Citrate cycle (TCA cycle, Krebs cycle) (M00009)
  Pyruvate oxidation, pyruvate => acetyl-CoA (M00307)
  Methylcitrate cycle (M00982)

[Related pathways]
  Glycolysis / Gluconeogenesis; Ascorbate and aldarate metabolism; Fatty acid biosynthesis; Fatty acid degradation; Oxidative phosphorylation; Arginine biosynthesis; Alanine, aspartate and glutamate metabolism; Valine, leucine and isoleucine degradation; Tyrosine metabolism; D-Amino acid metabolism; Glyoxylate and dicarboxylate metabolism
